Organism: Celeribacter indicus. Proteins placed by automatic annotation (unreviewed entries).

Other members. Genes: mdoD (P73_2423, A0A0B5DUP8), mdoG (P73_3325, A0A0B5E3U0)

Pathway: osmoregulated periplasmic glucan (OPG) biosynthesis (glycan metabolism) in Celeribacter indicus.
